Organism: Eucalyptus grandis
Source: MapMan bin assignment (PLAZA 5.0)

Genes assigned to this bin (1):
- LOC104443523 (phosphatidylinositol-glycan biosynthesis class X protein)

MapMan bin: Protein modification > lipidation > glycophosphatidylinositol (GPI) anchor addition > GPI pre-assembly > mannosyltransferase-I complex > stabilizing component PIG-X
Identifier: 18.3.4.1.3.2
Parent bin: Protein modification > lipidation > glycophosphatidylinositol (GPI) anchor addition > GPI pre-assembly > mannosyltransferase-I complex
